# Photosynthesis > photophosphorylation > photosystem I > LHC-I complex > component LHCa3

Organism: Lotus japonicus
Source: MapMan bin assignment (MapMan store resource 543)

Genes assigned to this bin (1):
- lotjagi1g1v0172100

Identifier: 1.1.4.1.3
Parent bin: Photosynthesis > photophosphorylation > photosystem I > LHC-I complex
